L-phenylalanine biosynthesis in Paludifilum halophilum

Class: Amino-acid biosynthesis. Proteins placed by automatic annotation (unreviewed entries).

Sub-pathway: phenylpyruvate from prephenate
Step 1 of 1: prephenate dehydratase (EC 4.2.1.51). Genes: pheA (CHM34_02820, A0A235BCB2)
  prephenate + H(+) = 3-phenylpyruvate + CO2 + H2O [RHEA:21648]
